One subsystem of EMBL GEMs Mycobacterium kyorinense KUM060204T, a genome-scale metabolic model of Mycobacterium kyorinense KUM060204T: 4 reactions and 1 gene.
The model file names no subsystems; reactions are grouped by the subsystem or pathway that their identifiers have in BiGG, VMH, KEGG or MetaCyc, so a group may be only a fragment of its pathway.

1. DCPDPS
   Farnesyl diphosphate + 7 Isopentenyl diphosphate → 7 Diphosphate + (E,E,E,E,E,E,E,Z,Z) Decaprenyl diphosphate  (cytosol)

2. UDPDPS2
   Isopentenyl diphosphate + (E,E,E,E,E,E,E,Z,Z) Decaprenyl diphosphate → Diphosphate + Undecaprenyl diphosphate  (cytosol)
   Genes: WP_045379048.1

3. Decaprenyl synthase, EC 2.5.1.91
   Farnesyl diphosphate + 7 Isopentenyl diphosphate → 7 Diphosphate + All trans Decaprenyl diphosphate  (cytosol)

4. Undecaprenyl-diphosphate synthase
   Isopentenyl diphosphate + All trans Decaprenyl diphosphate → Diphosphate + Undecaprenyl diphosphate  (cytosol)
   Genes: WP_045379048.1

Subsystem: Polyprenyl Metabolism